# Glycerolipid metabolism - Nocardia seriolae
KEGG pathway nsr00561
Organism: Nocardia seriolae (Prokaryotes > Bacteria > Actinomycetota > Nocardia)
Projected from a reference pathway through KEGG orthologs, so not all of it need apply to this organism.
Class: Metabolism > Lipid metabolism

## Acylglycerol degradation (module M00098, complete in this genome)
1) Triacylglycerol => 1,2-Diacyl-sn-glycerol. Triacylglycerol + H2O <=> 1,2-Diacyl-sn-glycerol + Fatty acid (R02250, EC 3.1.1.3). Catalysed by triacylglycerol lipase: NS506_05915, NS506_00317, NS506_02503, NS506_01418, NS506_04128, NS506_04002.
2) 1,2-Diacyl-sn-glycerol => 1-Acylglycerol. 1,2-Diacyl-sn-glycerol + H2O <=> 1-Acylglycerol + Fatty acid (R02687, EC 3.1.1.3). Catalysed by triacylglycerol lipase: NS506_05915, NS506_00317, NS506_02503, NS506_01418, NS506_04128, NS506_04002.
3) 1-Acylglycerol => Glycerol. 1-Acylglycerol + H2O <=> Glycerol + Fatty acid (R01351, EC 3.1.1.23). Catalysed by acylglycerol lipase: mglL (NS506_03134).

## Further reactions
* sn-Glycerol 3-phosphate => 1-Acyl-sn-glycerol 3-phosphate. sn-Glycerol 3-phosphate + Acyl-CoA <=> 1-Acyl-sn-glycerol 3-phosphate + CoA (R00851, EC 2.3.1.15). Catalysed by glycerol-3-phosphate O-acyltransferase: plsB (NS506_07819).
* 1-Acyl-sn-glycerol 3-phosphate => Phosphatidate. Phosphatidate + CoA <=> 1-Acyl-sn-glycerol 3-phosphate + Acyl-CoA (R02241, EC 2.3.1.51). Catalysed by 1-acyl-sn-glycerol-3-phosphate acyltransferase: NS506_03328, NS506_05528.
* 1,2-Diacyl-sn-glycerol => Triacylglycerol. Triacylglycerol + CoA <=> 1,2-Diacyl-sn-glycerol + Acyl-CoA (R02251, EC 2.3.1.20). Catalysed by wax synthase / diacylglycerol O-acyltransferase: NS506_07732, NS506_05400, NS506_04681, NS506_04676, NS506_01867, NS506_07036, NS506_04333, NS506_02101; diacylglycerol O-acyltransferase / trehalose O-mycolyltransferase / mycolyltransferase Ag85: NS506_02766, NS506_02778, NS506_05206, NS506_00783, NS506_00784, NS506_00785, NS506_00786, NS506_00787, NS506_00789, NS506_00503, NS506_04938, NS506_05152, NS506_05636, NS506_00844, NS506_00076, NS506_00677, frmB (NS506_06703), NS506_07650, NS506_03373, NS506_03807, NS506_04855.
* sn-Glycerol 3-phosphate => Glycerol. sn-Glycerol 3-phosphate + H2O <=> Glycerol + Orthophosphate (R00841, EC 3.1.3.21). Catalysed by glycerol-1-phosphatase: NS506_05678.
* Glycerol => sn-Glycerol 3-phosphate. ATP + Glycerol <=> ADP + sn-Glycerol 3-phosphate (R00847, EC 2.7.1.30). Catalysed by glycerol kinase: glpK (NS506_07107), NS506_07109, NS506_07324.
* 1,2-Diacyl-sn-glycerol => Phosphatidate. ATP + 1,2-Diacyl-sn-glycerol <=> ADP + Phosphatidate (R02240, EC 2.7.1.107). Catalysed by diacylglycerol kinase (ATP): NS506_02380, NS506_06867.
* Glycerone => Glycerone phosphate. Phosphoenolpyruvate + Glycerone <=> Pyruvate + Glycerone phosphate (R01012, EC 2.7.1.121). Catalysed by phosphoenolpyruvate---glycerone phosphotransferase subunit DhaK: dhaK (NS506_00485); phosphoenolpyruvate---glycerone phosphotransferase subunit DhaL: dhaL (NS506_00486); phosphoenolpyruvate---glycerone phosphotransferase subunit DhaM: NS506_00487.
* D-Glyceraldehyde <=> D-Glycerate. D-Glyceraldehyde + NAD+ + H2O <=> D-Glycerate + NADH + H+ (R01752, EC 1.2.1.3). Catalysed by aldehyde dehydrogenase (NAD+): NS506_00422, NS506_01040.
* D-Glycerate => 2-Phospho-D-glycerate. D-Glycerate + ATP <=> 2-Phospho-D-glycerate + ADP (R08572, EC 2.7.1.165). Catalysed by glycerate 2-kinase: NS506_04286, glxK (NS506_01008).
* Glycerol <=> D-Glyceraldehyde. Glycerol + NADP+ <=> D-Glyceraldehyde + NADPH + H+ (R01041, EC 1.1.1.2). Catalysed by alcohol dehydrogenase (NADP+): yahK (NS506_00203).

## Modules complete in this genome
* Acylglycerol degradation (M00098)
